Pathway: DNA replication - Amphiprion ocellaris (clown anemonefish)
KEGG pathway aoce03030
Organism: Amphiprion ocellaris (clown anemonefish) (Eukaryotes > Animals > Fishes > other Teleostei)
Derived from the reference map by orthology, which does not show that the pathway is active here.
Class: Genetic Information Processing > Replication and repair

Genes:
  mcm5 (111575503): DNA replication licensing factor MCM5 [K02209; EC 5.6.2.3]
  mcm7 (111581298): DNA replication licensing factor MCM7 isoform X1 [K02210; EC 5.6.2.3]
  mcm4 (111577414): DNA replication licensing factor MCM4 [K02212; EC 5.6.2.3]
  pola1 (111587704): DNA polymerase alpha catalytic subunit isoform X1 [K02320; EC 2.7.7.7]
  pola2 (111581112): DNA polymerase alpha subunit B [K02321]
  pole (111568292): DNA polymerase epsilon catalytic subunit A [K02324; EC 2.7.7.7]
  pole2 (111573288): DNA polymerase epsilon subunit 2 [K02325; EC 2.7.7.7]
  pole3 (111578631): DNA polymerase epsilon subunit 3 [K02326; EC 2.7.7.7]
  pold1 (111565346): DNA polymerase delta catalytic subunit [K02327; EC 2.7.7.7]
  pold2 (111575031): DNA polymerase delta subunit 2 [K02328]
  mcm2 (111586501): DNA replication licensing factor MCM2 [K02540; EC 5.6.2.3]
  mcm3 (111571276): DNA replication licensing factor MCM3 [K02541; EC 5.6.2.3]
  mcm6 (111571312): DNA replication licensing factor MCM6 [K02542; EC 5.6.2.3]
  prim1 (111570404): DNA primase small subunit [K02684; EC 2.7.7.102]
  prim2 (111562673): DNA primase large subunit [K02685]
  ssbp1 (111564576): single-stranded DNA-binding protein, mitochondrial [K03111]
  rnaseh1 (111566941): ribonuclease H1 isoform X1 [K03469; EC 3.1.26.4]
  pold3 (111582849): DNA polymerase delta subunit 3 [K03504]
  pold4 (111570672): DNA polymerase delta subunit 4 [K03505]
  pole4 (111570625): DNA polymerase epsilon subunit 4 [K03506; EC 2.7.7.7]
  fen1 (111571989): flap endonuclease-1 [K04799; EC 3.1.-.-]
  zgc:110269 (111585511): flap endonuclease-1 [K04799; EC 3.1.-.-]
  pcna (111585130): proliferating cell nuclear antigen [K04802]
  rpa1 (111569726): replication protein A 70 kDa DNA-binding subunit [K07466]
  111588250: replication protein A 70 kDa DNA-binding subunit-like isoform X1 [K07466]
  rpa2 (111563381): replication protein A 32 kDa subunit isoform X1 [K10739]
  111573414: replication protein A 32 kDa subunit-like [K10739]
  rpa3 (111575174): replication protein A 14 kDa subunit [K10740]
  dna2 (111576202): DNA replication ATP-dependent helicase/nuclease DNA2 isoform X1 [K10742; EC 5.6.2.3, 3.1.-.-]
  rnaseh2a (111570169): ribonuclease H2 subunit A isoform X1 [K10743; EC 3.1.26.4]
  rnaseh2b (111571679): ribonuclease H2 subunit B [K10744]
  rnaseh2c (111576359): ribonuclease H2 subunit C [K10745]
  lig1 (111574625): DNA ligase 1 [K10747; EC 6.5.1.1, 6.5.1.6, 6.5.1.7]
  rfc1 (111583541): replication factor C subunit 1 [K10754]
  rfc2 (111583733): replication factor C subunit 2 [K10755]
  rfc4 (111588925): replication factor C subunit 4 [K10755]
  rfc5 (111572556): replication factor C subunit 5 [K10756]
  rfc3 (111588252): replication factor C subunit 3 [K10756]
